XMP biosynthesis via de novo pathway in Amycolatopsis eburnea

Class: Purine metabolism. Proteins placed by automatic annotation (unreviewed entries).

Sub-pathway: XMP from IMP
Step 1 of 1: IMP dehydrogenase (EC 1.1.1.205). Genes: guaB (EIY87_10320, A0A3R9E3V3)
  IMP + NAD(+) + H2O = XMP + NADH + H(+) [RHEA:11708]
